EMBL GEMs Acidithrix ferrooxidans Py F3: Glycine and Serine Metabolism
Organism: Acidithrix ferrooxidans Py F3
8 reactions and 9 genes.
The model file names no subsystems; reactions are grouped by the subsystem or pathway that their identifiers have in BiGG, VMH, KEGG or MetaCyc, so a group may be only a fragment of its pathway.

- L-Alanine + Glyoxylate <-> Glycine + Pyruvate in the cytosol. Alanine glyoxylate aminotransferase  irreversible (EC 2.6.1.44), no gene assigned.
- L-Serine + 5,6,7,8-Tetrahydrofolate <-> Glycine + H2O + 5,10-Methylenetetrahydrofolate in the cytosol. Glycine hydroxymethyltransferase, reversible (EC 2.1.2.1), encoded by WP_052605549.1.
- Acetyl-CoA + Glycine <-> L-2-Amino-3-oxobutanoate + CoA in the cytosol. Glycine C-acetyltransferase (EC 2.3.1.37), no gene assigned.
- ATP + (R)-Glycerate -> D-Glycerate 2-phosphate + ADP + H+ in the cytosol. Glycerate kinase (EC 2.7.1.31), encoded by WP_052604858.1.
- 3-Phospho-D-glycerate + NAD+ -> 3-Phosphohydroxypyruvate + H+ + NADH in the cytosol. Phosphoglycerate dehydrogenase (EC 1.1.1.95), encoded by WP_052604182.1 or WP_052604601.1 or WP_052605939.1.
- 3-Phosphohydroxypyruvate + L-Glutamate -> 2-Oxoglutarate + O-Phospho-L-serine in the cytosol. Phosphoserine transaminase (EC 2.6.1.52), encoded by WP_052604593.1.
- H2O + O-Phospho-L-serine -> Phosphate + L-Serine in the cytosol. Phosphoserine phosphatase (L-serine) (EC 3.1.3.3), encoded by WP_082058366.1 or WP_082058889.1.
- L-Serine -> Ammonium + Pyruvate in the cytosol. L-serine deaminase (EC 4.3.1.19), encoded by WP_052603920.1.